CTP biosynthesis via de novo pathway in Nocardioides ganghwensis

Class: Pyrimidine metabolism. Proteins placed by automatic annotation (unreviewed entries).

Sub-pathway: UDP from UMP (UMPK route)
Step 1 of 1: UMP kinase (EC 2.7.4.22). Genes: pyrH (EUA07_08690, A0A4Q2SFT0)
  UMP + ATP = UDP + ADP [RHEA:24400]

Sub-pathway: CTP from UDP
Step 2 of 2: CTP synthase (glutamine hydrolyzing) (EC 6.3.4.2). Genes: pyrG (EUA07_20305, A0A4Q2S9N4)
  UTP + L-glutamine + ATP + H2O = CTP + L-glutamate + ADP + phosphate + 2 H(+) [RHEA:26426]
  L-glutamine + H2O = L-glutamate + NH4(+) [RHEA:15889]
  UTP + NH4(+) + ATP = CTP + ADP + phosphate + 2 H(+) [RHEA:16597]
